Organism: Psychroflexus salarius. Proteins placed by automatic annotation (unreviewed entries).

Sub-pathway: L-histidine from 5-phospho-alpha-D-ribose 1-diphosphate
Step 1 of 9: ATP phosphoribosyltransferase (EC 2.4.2.17). Genes: hisG (SAMN05444278_101143, A0A1M4SGB1)
  1-(5-phospho-beta-D-ribosyl)-ATP + diphosphate = 5-phospho-alpha-D-ribose 1-diphosphate + ATP [RHEA:18473]
Step 3 of 9: phosphoribosyl-AMP cyclohydrolase (EC 3.5.4.19); phosphoribosyl-ATP diphosphatase (EC 3.6.1.31). Genes: hisI (SAMN05444278_101136, A0A1M4SGD6)
  1-(5-phospho-beta-D-ribosyl)-5'-AMP + H2O = 1-(5-phospho-beta-D-ribosyl)-5-[(5-phospho-beta-D-ribosylamino)methylideneamino]imidazole-4-carboxamide [RHEA:20049]
  1-(5-phospho-beta-D-ribosyl)-ATP + H2O = 1-(5-phospho-beta-D-ribosyl)-5'-AMP + diphosphate + H(+) [RHEA:22828]
Step 4 of 9: 1-(5-phosphoribosyl)-5-[(5-phosphoribosylamino)methylideneamino]imidazole-4-carboxamide isomerase (EC 5.3.1.16). Genes: hisA (SAMN05444278_101138, A0A1M4SG22)
  1-(5-phospho-beta-D-ribosyl)-5-[(5-phospho-beta-D-ribosylamino)methylideneamino]imidazole-4-carboxamide = 5-[(5-phospho-1-deoxy-D-ribulos-1-ylimino)methylamino]-1-(5-phospho-beta-D-ribosyl)imidazole-4-carboxamide [RHEA:15469]
Step 5 of 9: imidazole glycerol-phosphate synthase (EC 4.3.2.10). Genes: hisF (SAMN05444278_101137, A0A1M4SFN5)
  5-[(5-phospho-1-deoxy-D-ribulos-1-ylimino)methylamino]-1-(5-phospho-beta-D-ribosyl)imidazole-4-carboxamide + L-glutamine = D-erythro-1-(imidazol-4-yl)glycerol 3-phosphate + 5-amino-1-(5-phospho-beta-D-ribosyl)imidazole-4-carboxamide + L-glutamate + H(+) [RHEA:24793]
Step 5 of 9: imidazole glycerol-phosphate synthase (EC 4.3.2.10); glutaminase (EC 3.5.1.2). Genes: hisH (SAMN05444278_101139, A0A1M4SG08)
  5-[(5-phospho-1-deoxy-D-ribulos-1-ylimino)methylamino]-1-(5-phospho-beta-D-ribosyl)imidazole-4-carboxamide + L-glutamine = D-erythro-1-(imidazol-4-yl)glycerol 3-phosphate + 5-amino-1-(5-phospho-beta-D-ribosyl)imidazole-4-carboxamide + L-glutamate + H(+) [RHEA:24793]
  L-glutamine + H2O = L-glutamate + NH4(+) [RHEA:15889]
Step 6 of 9: imidazoleglycerol-phosphate dehydratase (EC 4.2.1.19); histidinol-phosphatase (EC 3.1.3.15). Genes: hisB (SAMN05444278_101140, A0A1M4SG84)
  D-erythro-1-(imidazol-4-yl)glycerol 3-phosphate = 3-(imidazol-4-yl)-2-oxopropyl phosphate + H2O [RHEA:11040]
  L-histidinol phosphate + H2O = L-histidinol + phosphate [RHEA:14465]
Step 7 of 9: histidinol-phosphate transaminase (EC 2.6.1.9). Genes: hisC (SAMN05444278_101141, A0A1M4SG96)
  L-histidinol phosphate + 2-oxoglutarate = 3-(imidazol-4-yl)-2-oxopropyl phosphate + L-glutamate [RHEA:23744]
Step 9 of 9: histidinol dehydrogenase (EC 1.1.1.23). Genes: hisD (SAMN05444278_101142, A0A1M4SGD0)
  L-histidinol + 2 NAD(+) + H2O = L-histidine + 2 NADH + 3 H(+) [RHEA:20641]

Pathway: L-histidine biosynthesis (amino-acid biosynthesis) in Psychroflexus salarius.
